purine nucleobases degradation I (anaerobic) in Pylaiella littoralis
Subsystem of 16bestgem Pylaiella littoralis, a genome-scale metabolic model of Pylaiella littoralis. It holds 4 reactions and 9 genes.

1. formimidoyltetrahydrofolate cyclodeaminase (4.3.1.4-RXN)
   5-formimidoyltetrahydrofolate + 2 H+ <=> ammonium + a 5,10-methenyltetrahydrofolate  (cytosol)
   Genes: P_littoralis_Contig4_219_1

2. 5,10-Methenyltetrahydrofolate 5-hydrolase(decyclizing) (METHENYLTHFCYCLOHYDRO-RXN)
   a 5,10-methenyltetrahydrofolate + H2O <=> an N10-formyltetrahydrofolate + H+  (cytosol)
   Genes: (P_littoralis_Contig62_49_1) or (P_littoralis_Contig304_7_2) or (P_littoralis_Contig293_5_1) or (P_littoralis_Contig57_160_17)

3. 10-Formyltetrahydrofolate amidohydrolase (FORMYLTHFDEFORMYL-RXN)
   an N10-formyltetrahydrofolate + H2O => a tetrahydrofolate + formate + H+  (cytosol)
   Genes: P_littoralis_Contig71_33_1

4. Guanine aminohydrolase (GUANINE-DEAMINASE-RXN)
   H+ + H2O + guanine => ammonium + xanthine  (cytosol)
   Genes: (P_littoralis_Contig359_31_1) or (P_littoralis_Contig181_73_1) or (P_littoralis_Contig137_5_2)

Genes: P_littoralis_Contig4_219_1, P_littoralis_Contig71_33_1, P_littoralis_Contig359_31_1, P_littoralis_Contig181_73_1, P_littoralis_Contig137_5_2, P_littoralis_Contig62_49_1, P_littoralis_Contig304_7_2, P_littoralis_Contig293_5_1, P_littoralis_Contig57_160_17